Organism: Cajanus Cajan
Source: PigeonpeaCyc enzyme list, placed on PMN pathways by enzyme name (computationally predicted pathway/genome database)

Reaction steps:
1. H2O + adenosine => D-ribofuranose + adenine (EC 3.2.2.7)
   enzyme: adenosine nucleosidase, encoded by CAJAN_23720.1, CAJAN_05248.1, CAJAN_48394.1, CAJAN_38381.1, CAJAN_02109.1, CAJAN_04330.1
2. adenine + 5-phospho-α-D-ribose 1-diphosphate => AMP + diphosphate (EC 2.4.2.7)
   enzyme: adenine phosphoribosyltransferase, encoded by CAJAN_09057.1, CAJAN_09367.1, CAJAN_13105.1, CAJAN_34006.1, CAJAN_01577.1

Genes (11): CAJAN_23720.1, CAJAN_05248.1, CAJAN_48394.1, CAJAN_38381.1, CAJAN_02109.1, CAJAN_04330.1, CAJAN_09057.1, CAJAN_09367.1, CAJAN_13105.1, CAJAN_34006.1, CAJAN_01577.1

Pathway name: adenine and adenosine salvage II

Identifier: PWY-6605
Synonyms: adenosine nucleosides salvage II
Pathway class: Adenine and Adenosine Salvage
Linked pathways: adenosine -> adenosine nucleotides degradation II
Evidence in the reference record: experimental

Summary (from the reference record of this pathway):
Adenosine nucleotides can be synthesized de novo. In that route AMP (AMP) is synthesized via inosine-5'-phosphate (IMP) and adenylo-succinate, which is converted to AMP by the action of adenylosuccinate lyase (see adenosine nucleotides de novo biosynthesis). Note that the free base adenine or the ribonucleoside adenosine are not produced via the de novo pathway. Many organisms can also recycle adenosine nucleotides by a combination of degradation and salvage pathways. The degradation pathways are responsible for the conversion of the nucleotides to the nucleoside (adenosine) and free base form (adenine), and further degradation to compounds that can be catabolized to basic building blocks (for example, see adenosine nucleotides degradation II). The pathway described here is found in both prokaryotic and eukaryotic organisms. In it the purine nucleoside is first hydrolyzed to ribose and an adenine base by nucleoside hydrolases. The bases are then converted to the mononucleotide form AMP by adenine-guanine phosphoribosyltransferase, which utilizes 5-phospho-α-D-ribose 1-diphosphate. The pathway has been described in both prokaryotes [PMID 4328693, 11027694] and green plants [PMID 861230, 12010467]. Other routes from adenosine to AMP are described in adenine and adenosine salvage I and adenine and adenosine salvage VI.
